# Protein modification > glycosylation > N-linked glycosylation > dolichol-phosphate biosynthesis

Organism: Solanum lycopersicum
Source: MapMan bin assignment (PLAZA 5.0)

Protein modification > glycosylation > N-linked glycosylation > dolichol-phosphate biosynthesis > polyprenol reductase (PPRD) (1):
Solyc01g110460.4

Protein modification > glycosylation > N-linked glycosylation > dolichol-phosphate biosynthesis > dehydro-dolichyl diphosphate synthase (DPS) (6):
- CPT1 (neryl diphosphate synthase 1)
- CPT4 (cis-prenyltransferase 4)
- CPT7 (dehydrodolichyl diphosphate synthase 2)
- LOC101247737 (cis-prenyltransferase 2)
- LOC101249721 (dehydrodolichyl diphosphate synthase CPT5, chloroplastic)
- Solyc06g059990.4

Protein modification > glycosylation > N-linked glycosylation > dolichol-phosphate biosynthesis > cis-prenyltransferase (LEW1) (1):
Solyc06g060810.3

Protein modification > glycosylation > N-linked glycosylation > dolichol-phosphate biosynthesis > dolichol kinase (DOK) (1):
Solyc06g074960.4

Identifier: 18.1.1.1
Parent bin: Protein modification > glycosylation > N-linked glycosylation
Child terms with annotated genes: Protein modification > glycosylation > N-linked glycosylation > dolichol-phosphate biosynthesis > polyprenol reductase (PPRD) (1); Protein modification > glycosylation > N-linked glycosylation > dolichol-phosphate biosynthesis > dehydro-dolichyl diphosphate synthase (DPS) (6); Protein modification > glycosylation > N-linked glycosylation > dolichol-phosphate biosynthesis > cis-prenyltransferase (LEW1) (1); Protein modification > glycosylation > N-linked glycosylation > dolichol-phosphate biosynthesis > dolichol kinase (DOK) (1)
